Cofactor and Prosthetic Group Biosynthesis in Xanthomonas phaseoli pv. manihotis str. CIO151
Subsystem of Xam_rpfCGH_CSM_DEGs_workspace (davidoctaviobotero/Xpm_metabolic_model), a genome-scale metabolic model of Xanthomonas phaseoli pv. manihotis str. CIO151. It holds 52 reactions and 50 genes.
The model file names no subsystems; reactions are grouped by the subsystem or pathway that their identifiers have in BiGG, VMH, KEGG or MetaCyc, so a group may be only a fragment of its pathway.

- Diphosphate + Adenosine-GDP-cobinamide <=> H+ + GTP C10H12N5O14P3 + Adenosyl cobinamide phosphate in the cytosol. Adenosyl cobinamide phosphate guanyltransferase (EC 2.7.7.62), encoded by 1185660.4.peg.2927.
- H+ + ADP C10H12N5O10P2 + Adenosyl cobinamide phosphate <=> ATP C10H12N5O13P3 + Adenosyl cobinamide in the cytosol. Adenosyl cobinamide kinase (EC 2.7.1.156), encoded by 1185660.4.peg.2927.
- H+ + ATP C10H12N5O13P3 + Cobinamide <=> Inorganic triphosphate + Adenosyl cobinamide in the cytosol. Cobinamide adenyltransferase (EC 2.5.1.17), encoded by 1185660.4.peg.2929 or 1185660.4.peg.2885.
- CoA + Apoprotein => H+ + ACP + Adenosine 3',5'-bisphosphate in the cytosol. Acyl-carrier protein synthase (EC 2.7.8.7), encoded by unknown gene.
- 4-amino-4-deoxychorismate => H+ + Pyruvate + 4-Aminobenzoate in the cytosol. 4-aminobenzoate synthase (EC 4.1.3.38), encoded by 1185660.4.peg.4543.
- H+ + Pyruvate + Glyceraldehyde 3-phosphate => CO2 + 1-deoxy-D-xylulose 5-phosphate in the cytosol. 1-deoxy-D-xylulose 5-phosphate synthase (EC 2.2.1.7), encoded by 1185660.4.peg.2487.
- NADP+ + 2-C-methyl-D-erythritol 4-phosphate <=> H+ + NADPH + 1-deoxy-D-xylulose 5-phosphate in the cytosol. 1-deoxy-D-xylulose reductoisomerase (EC 1.1.1.267), encoded by 1185660.4.peg.1657.
- S-Adenosyl-L-methionine + 2-Demethylmenaquinone 8 => H+ + S-Adenosyl-L-homocysteine + Menaquinone 8 in the cytosol. S-adenosylmethione:2-demethylmenaquinone methyltransferase, encoded by 1185660.4.peg.668.
- NADP+ + 5-Amino-6-(5'-phosphoribitylamino)uracil <=> H+ + NADPH + 5-Amino-6-(5'-phosphoribosylamino)uracil in the cytosol. 5-amino-6-(5-phosphoribosylamino)uracil reductase (EC 1.1.1.193), encoded by 1185660.4.peg.775 or 1185660.4.peg.775.
- H+ + L-Aspartate => CO2 + Beta-Alanine in the cytosol. Aspartate 1-decarboxylase (EC 4.1.1.11, 4.1.1.15), encoded by 1185660.4.peg.1828.
- ATP C10H12N5O13P3 + Beta-Alanine + (R)-Pantoate => H+ + Diphosphate + AMP C10H12N5O7P + (R)-Pantothenate in the cytosol. Pantothenate synthase (EC 6.3.2.1), encoded by 1185660.4.peg.1827.
- H+ + ADP C10H12N5O10P2 + D-4'-Phosphopantothenate <=> ATP C10H12N5O13P3 + (R)-Pantothenate in the cytosol. Pantothenate kinase (EC 2.7.1.33), encoded by 1185660.4.peg.3939.
- H+ + ADP C10H12N5O10P2 + 2-phospho-4-(cytidine 5'-diphospho)-2-C-methyl-D-erythritol <=> ATP C10H12N5O13P3 + 4-(cytidine 5'-diphospho)-2-C-methyl-D-erythritol in the cytosol. 4-(cytidine 5'-diphospho)-2-C-methyl-D-erythritol kinase (EC 2.7.1.148), encoded by 1185660.4.peg.977.
- 2 H+ + O2 + Coproporphyrinogen III => 2 H2O + 2 CO2 + Protoporphyrinogen IX in the cytosol. Coproporphyrinogen oxidase (O2 required) (EC 1.3.3.3), encoded by 1185660.4.peg.3922.
- 3 O2 + 2 Protoporphyrinogen IX => 6 H2O + 2 Protoporphyrin in the cytosol. Protoporphyrinogen oxidase (aerobic) (EC 1.3.3.4), encoded by unknown gene.
- Fe2+ + Protoporphyrin <=> Protoheme C34H30FeN4O4 in the cytosol. Ferrochelatase (EC 4.99.1.1), encoded by 1185660.4.peg.4059.
- D-Ribulose 5-phosphate => H+ + Formate + 3,4-dihydroxy-2-butanone 4-phosphate in the cytosol. 3,4-Dihydroxy-2-butanone-4-phosphate synthase (EC 4.1.99.12), encoded by (1185660.4.peg.778 or 1185660.4.peg.3586) and (1185660.4.peg.778 or 1185660.4.peg.3586).
- Glycolaldehyde + 6-hydroxymethyl dihydropterin <=> Dihydroneopterin in the cytosol. Dihydroneopterin aldolase reversible (EC 4.1.2.25), encoded by 1185660.4.peg.3663.
- ATP C10H12N5O13P3 + Dephospho-CoA => H+ + ADP C10H12N5O10P2 + CoA in the cytosol. Dephospho-CoA kinase (EC 2.7.1.24), encoded by 1185660.4.peg.4445.
- L-Glutamate 1-semialdehyde <=> 5-Amino-4-oxopentanoate in the cytosol. Glutamate-1-semialdehyde aminotransferase (EC 5.4.3.8), encoded by 1185660.4.peg.3247 or 1185660.4.peg.4083.
- 2 5-Amino-4-oxopentanoate => H+ + 2 H2O + Porphobilinogen in the cytosol. Porphobilinogen synthase (EC 4.2.1.24), encoded by 1185660.4.peg.4208.
- H2O + 4 Porphobilinogen => 4 Ammonium + Hydroxymethylbilane in the cytosol. Hydroxymethylbilane synthase (EC 2.5.1.61, 4.3.1.8), encoded by 1185660.4.peg.646.
- H2O + Uroporphyrinogen III <=> Hydroxymethylbilane in the cytosol. Uroporphyrinogen-III synthase (EC 4.2.1.75), encoded by 1185660.4.peg.196.
- NADP+ + L-Glutamate 1-semialdehyde + TRNA (Glu) <=> H+ + NADPH + L-Glutamyl-tRNA(Glu) in the cytosol. Glutamyl-tRNA reductase (EC 1.2.1.70), encoded by 1185660.4.peg.974.
- H2O + GTP C10H12N5O14P3 => H+ + 2-Amino-4-hydroxy-6-(erythro-1,2,3-trihydroxypropyl)dihydropteridine triphosphate + Formate in the cytosol. GTP cyclohydrolase I (EC 3.5.4.16), encoded by 1185660.4.peg.4161 or 1185660.4.peg.1823.
- 3 H2O + GTP C10H12N5O14P3 => 2 H+ + Diphosphate + Formate + 2,5-Diamino-6-(ribosylamino)-4-(3H)-pyrimidinone 5'-phosphate in the cytosol. GTP cyclohydrolase II (25drapp) (EC 3.5.4.25), encoded by 1185660.4.peg.3586 or 1185660.4.peg.778.
- H+ + H2O + 2,5-Diamino-6-(ribosylamino)-4-(3H)-pyrimidinone 5'-phosphate => Ammonium + 5-Amino-6-(5'-phosphoribosylamino)uracil in the cytosol. Diaminohydroxyphosphoribosylaminopryrimidine deaminase (25drapp) (EC 3.5.4.26), encoded by 1185660.4.peg.775 and 1185660.4.peg.775.
- NADH + 2-C-methyl-D-erythritol 2,4-cyclodiphosphate => NAD+ + H2O + 1-hydroxy-2-methyl-2-(E)-butenyl 4-diphosphate in the cytosol. 2C-methyl-D-erythritol 2,4 cyclodiphosphate dehydratase, encoded by 1185660.4.peg.1843.
- H+ + NADH + 1-hydroxy-2-methyl-2-(E)-butenyl 4-diphosphate => NAD+ + H2O + Dimethylallyl diphosphate in the cytosol. 1-hydroxy-2-methyl-2-(E)-butenyl 4-diphosphate reductase (dmpp) (EC 1.17.1.2), encoded by 1185660.4.peg.2972.
- Dimethylallyl diphosphate + Isopentenyl diphosphate => Diphosphate + Geranyl diphosphate in the cytosol. Dimethylallyltranstransferase (EC 2.5.1.1), encoded by (1185660.4.peg.2670 or 1185660.4.peg.3117) and unknown gene and (1185660.4.peg.3117 or 1185660.4.peg.2670) and (1185660.4.peg.2670 or 1185660.4.peg.3117).
- H+ + NADH + 1-hydroxy-2-methyl-2-(E)-butenyl 4-diphosphate => NAD+ + H2O + Isopentenyl diphosphate in the cytosol. 1-hydroxy-2-methyl-2-(E)-butenyl 4-diphosphate reductase (ipdp) (EC 1.17.1.2), encoded by 1185660.4.peg.2972.
- 3-Methyl-2-oxobutanoate + H2O + 5,10-Methylenetetrahydrofolate <=> 2-Dehydropantoate + 5,6,7,8-Tetrahydrofolate in the cytosol. 3-methyl-2-oxobutanoate hydroxymethyltransferase (EC 2.1.2.11), encoded by 1185660.4.peg.1826 or 1185660.4.peg.495.
- H+ + 2-Dehydropantoate + NADPH <=> NADP+ + (R)-Pantoate in the cytosol. 2-dehydropantoate 2-reductase (EC 1.1.1.169), encoded by 1185660.4.peg.3280 or 1185660.4.peg.4233 or 1185660.4.peg.4233.
- H+ + NADPH + 7,8-Dihydrofolate <=> NADP+ + 5,6,7,8-Tetrahydrofolate in the cytosol. Dihydrofolate reductase (EC 1.5.1.3), encoded by 1185660.4.peg.722 or 1185660.4.peg.892.
- H+ + ADP C10H12N5O10P2 + NADP+ <=> ATP C10H12N5O13P3 + NAD+ in the cytosol. NAD kinase (EC 2.7.1.23), encoded by 1185660.4.peg.1451.
- H+ + Nicotinate + N1-(5-Phospho-alpha-D-ribosyl)-5,6-dimethylbenzimidazole <=> 5,6-Dimethylbenzimidazole + Nicotinate D-ribonucleotide in the cytosol. Nicotinate-nucleotide dimethylbenzimidazole phosphoribosyltransferase (EC 2.4.2.21), encoded by 1185660.4.peg.2926.
- S-Adenosyl-L-methionine + 2-Octaprenyl-6-hydroxyphenol => H+ + S-Adenosyl-L-homocysteine + 2-Octaprenyl-6-methoxyphenol in the cytosol. 2-octaprenyl-6-hydroxyphenol methylase (EC 2.1.1.222), encoded by unknown gene.
- H+ + 3-Octaprenyl-4-hydroxybenzoate => CO2 + 2-Octaprenylphenol in the cytosol. Octaprenyl-hydroxybenzoate decarboxylase (EC 4.1.1.98), encoded by unknown gene.
- L-Cysteine + CTP C9H12N3O14P3 + D-4'-Phosphopantothenate => H+ + Diphosphate + CMP C9H12N3O8P + N-((R)-4-Phosphopantothenoyl)-L-cysteine in the cytosol. Phosphopantothenate-cysteine ligase (EC 6.3.2.5), encoded by 1185660.4.peg.3790.
- H+ + N-((R)-4-Phosphopantothenoyl)-L-cysteine => CO2 + Pantetheine 4'-phosphate in the cytosol. Phosphopantothenoylcysteine decarboxylase (EC 4.1.1.36), encoded by 1185660.4.peg.3790 and 1185660.4.peg.3790.
- H+ + ADP C10H12N5O10P2 + FMN C17H19N4O9P <=> ATP C10H12N5O13P3 + Riboflavin C17H20N4O6 in the cytosol. Riboflavin kinase (EC 2.7.1.26), encoded by 1185660.4.peg.2974 and 1185660.4.peg.2974.
- H+ + 2 6,7-Dimethyl-8-(1-D-ribityl)lumazine => 4-(1-D-Ribitylamino)-5-aminouracil + Riboflavin C17H20N4O6 in the cytosol. Riboflavin synthase (EC 2.5.1.9), encoded by 1185660.4.peg.777.
- H2O + N1-(5-Phospho-alpha-D-ribosyl)-5,6-dimethylbenzimidazole => Phosphate + N1-(alpha-D-ribosyl)-5,6-dimethylbenzimidazole in the cytosol. Alpha-ribazole 5-phosphate phosphatase (EC 3.1.3.73), encoded by 1185660.4.peg.2925.
- Adenosine-GDP-cobinamide + N1-(alpha-D-ribosyl)-5,6-dimethylbenzimidazole <=> H+ + GMP C10H12N5O8P + Adenosylcobalamin in the cytosol. Adenosylcobalamin 5'-phosphate synthase (EC 2.7.8.26), encoded by 1185660.4.peg.2916.
- NAD+ + Dihydrosirohydrochlorin => 2 H+ + NADH + Sirohydrochlorin in the cytosol. Sirohydrochlorin dehydrogenase (NAD) (EC 1.3.1.76), encoded by unknown gene.
- Fe2+ + Sirohydrochlorin <=> 2 H+ + Siroheme C42H36FeN4O16 in the cytosol. Sirohydrochlorin ferrochelatase (EC 4.99.1.4), encoded by 1185660.4.peg.2210.
- ADP C10H12N5O10P2 + Thiamine diphosphate <=> ATP C10H12N5O13P3 + Thiamin monophosphate in the cytosol. Thiamine-phosphate kinase (EC 2.7.4.16), encoded by 1185660.4.peg.781.
- 4 CO2 + Coproporphyrinogen III <=> 4 H+ + Uroporphyrinogen III in the cytosol. Uroporphyrinogen decarboxylase (uroporphyrinogen III) (EC 4.1.1.37), encoded by 1185660.4.peg.2745.
- L-Glutamate + 4-amino-4-deoxychorismate <=> Chorismate + L-Glutamine in the cytosol. 4-amino-4-deoxychorismate synthase (EC 2.6.1.85), encoded by 1185660.4.peg.452 or 1185660.4.peg.452 or 1185660.4.peg.1146.
- D-Ribulose 5-phosphate + L-Glutamine + Glyceraldehyde 3-phosphate => H+ + Phosphate + L-Glutamate + 3 H2O + Pyridoxal 5'-phosphate in the cytosol. Pyridoxal 5-phosphate synthase (EC 4.3.3.6), encoded by unknown gene.
- ATP C10H12N5O13P3 + L-Glutamate + Dihydropteroate => H+ + ADP C10H12N5O10P2 + Phosphate + 7,8-Dihydrofolate in the cytosol. Dihydrofolate synthase (EC 6.3.2.12, 6.3.2.17), encoded by 1185660.4.peg.1057 and 1185660.4.peg.1057.
- ATP C10H12N5O13P3 + L-Glutamate + TRNA (Glu) => H+ + Diphosphate + AMP C10H12N5O7P + L-Glutamyl-tRNA(Glu) in the cytosol. Glutamyl-tRNA synthetase (EC 6.1.1, 6.1.1.17, 6.1.1.24), encoded by 1185660.4.peg.3070.

Genes: 1185660.4.peg.2927, 1185660.4.peg.4543, 1185660.4.peg.452, 1185660.4.peg.1146, 1185660.4.peg.2916, 1185660.4.peg.668, 1185660.4.peg.775, 1185660.4.peg.1828, 1185660.4.peg.2929, 1185660.4.peg.2885, 1185660.4.peg.977, 1185660.4.peg.3922, 1185660.4.peg.778, 1185660.4.peg.3586, 1185660.4.peg.722, 1185660.4.peg.892, 1185660.4.peg.1057, 1185660.4.peg.3663, 1185660.4.peg.2670, 1185660.4.peg.3117, 1185660.4.peg.2972, 1185660.4.peg.4445, 1185660.4.peg.3280, 1185660.4.peg.4233, 1185660.4.peg.1657, 1185660.4.peg.2487, 1185660.4.peg.4059, 1185660.4.peg.3247, 1185660.4.peg.4083, 1185660.4.peg.974, 1185660.4.peg.3070, 1185660.4.peg.4161, 1185660.4.peg.1823, 1185660.4.peg.646, 1185660.4.peg.1843, 1185660.4.peg.1826, 1185660.4.peg.495, 1185660.4.peg.1451, 1185660.4.peg.2926, 1185660.4.peg.1827, 1185660.4.peg.3939, 1185660.4.peg.4208, 1185660.4.peg.3790, 1185660.4.peg.2974, 1185660.4.peg.777, 1185660.4.peg.2925, 1185660.4.peg.2210, 1185660.4.peg.781, 1185660.4.peg.196, 1185660.4.peg.2745